# Protein biosynthesis > ribosome biogenesis > small ribosomal subunit (SSU) > SSU proteome > component RPS6

Organism: Acer truncatum
Source: MapMan bin assignment (PLAZA 5.0)

Genes assigned to this bin (2):
- Atru.chr6.1185
- Atru.chr3.1359

Identifier: 17.1.3.1.7
Parent bin: Protein biosynthesis > ribosome biogenesis > small ribosomal subunit (SSU) > SSU proteome
